MapMan bin: Cell cycle organisation > DNA replication > preinitiation
Species: Setaria italica
Database: MapMan bin assignment (PLAZA 5.0)
Identifier: 13.2.1
Parent bin: Cell cycle organisation > DNA replication
Child terms with annotated genes: Cell cycle organisation > DNA replication > preinitiation > origin recognition complex (7); Cell cycle organisation > DNA replication > preinitiation > MCM replicative DNA helicase complex (9); Cell cycle organisation > DNA replication > preinitiation > helicase auxiliary factor (CDT1) (3); Cell cycle organisation > DNA replication > preinitiation > helicase loading factor (CDC6) (2); Cell cycle organisation > DNA replication > preinitiation > DNA topoisomerase (TOP1) (1); Cell cycle organisation > DNA replication > preinitiation > DNA topoisomerase (TOP2) (1); Cell cycle organisation > DNA replication > preinitiation > chromatin stabilizing factor (TSK) (1)

Cell cycle organisation > DNA replication > preinitiation > origin recognition complex (7):
- Seita.2G400500
- Seita.3G392300
- Seita.4G045900
- Seita.5G273300
- Seita.9G084200
- Seita.9G256600
- Seita.9G515000

Cell cycle organisation > DNA replication > preinitiation > MCM replicative DNA helicase complex (9):
Seita.1G352100, Seita.3G335500, Seita.3G082800, Seita.3G205800, Seita.5G192100, Seita.5G075200, Seita.5G117500, Seita.8G121500, Seita.1G171400

Cell cycle organisation > DNA replication > preinitiation > helicase auxiliary factor (CDT1) (3):
- Seita.1G197200
- Seita.7G032700
- Seita.9G210300

Cell cycle organisation > DNA replication > preinitiation > helicase loading factor (CDC6) (2):
Seita.5G121300, Seita.5G387100

Cell cycle organisation > DNA replication > preinitiation > DNA topoisomerase (TOP1) (1):
Seita.6G059100

Cell cycle organisation > DNA replication > preinitiation > DNA topoisomerase (TOP2) (1):
- Seita.1G284800

Cell cycle organisation > DNA replication > preinitiation > chromatin stabilizing factor (TSK) (1):
- Seita.1G342800
